A KEGG organism pathway
Organism: Giardia lamblia (Eukaryotes > Protists > Metamonada > Diplomonads)
Genes are placed on KEGG's reference pathway by orthology. The organism may not use every step.
Only part of this genome's gene assignments is listed here.

[Reactions]
- L-Alanine <=> Pyruvate. L-Alanine + 2-Oxoglutarate <=> Pyruvate + L-Glutamate (R00258, EC 2.6.1.2). Catalysed by alanine transaminase: GL50803_0012150; glutamate--glyoxylate aminotransferase: GL50803_0016363.
- L-Alanine => Pyruvate. L-Alanine + Glyoxylate <=> Pyruvate + Glycine (R00369, EC 2.6.1.44). Catalysed by glutamate--glyoxylate aminotransferase: GL50803_0016363.
- L-Aspartate <=> Oxaloacetate. L-Aspartate + 2-Oxoglutarate <=> Oxaloacetate + L-Glutamate (R00355, EC 2.6.1.1). Catalysed by aspartate aminotransferase, cytoplasmic: GL50803_0091056.
- L-Asparagine => L-Aspartate. L-Asparagine + H2O <=> L-Aspartate + Ammonia (R00485, EC 3.5.1.1). Catalysed by L-asparaginase: GL50803_007865.

Name of this pathway: Alanine, aspartate and glutamate metabolism - Giardia lamblia
KEGG pathway gla00250
Class: Metabolism > Amino acid metabolism
